A KEGG organism pathway
Organism: Neisseria arctica (Prokaryotes > Bacteria > Betaproteobacteria > Neisseria)
Derived from the reference map by orthology, which does not show that the pathway is active here.

Reaction sequence 1
1. Acetyl-CoA + Oxaloacetate <=> Citrate. Citrate + CoA <=> Acetyl-CoA + H2O + Oxaloacetate (R00351, EC 2.3.3.1, 2.3.3.5). Catalysed by citrate synthase: gltA (LVJ86_04075); 2-methylcitrate synthase: prpC (LVJ86_01445).
2. Citrate <=> cis-Aconitate. Citrate <=> cis-Aconitate + H2O (R01325, EC 4.2.1.3). Catalysed by aconitate hydratase 2 / 2-methylisocitrate dehydratase: acnB (LVJ86_01620).
3. cis-Aconitate <=> Isocitrate. Isocitrate <=> cis-Aconitate + H2O (R01900, EC 4.2.1.3). Catalysed by aconitate hydratase 2 / 2-methylisocitrate dehydratase: acnB.
4. Isocitrate => Glyoxylate. Isocitrate <=> Succinate + Glyoxylate (R00479, EC 4.1.3.1). Catalysed by isocitrate/methylisocitrate lyase: LVJ86_01180.
5. Acetyl-CoA + Glyoxylate <=> (S)-Malate. (S)-Malate + CoA <=> Acetyl-CoA + H2O + Glyoxylate (R00472, EC 2.3.3.9). Catalysed by malate synthase: LVJ86_07690.
6. (S)-Malate <=> Oxaloacetate. (S)-Malate + NAD+ <=> Oxaloacetate + NADH + H+ (R00342, EC 1.1.1.37). Catalysed by malate dehydrogenase: LVJ86_04865.

Further reactions
Acetyl-CoA => Acetoacetyl-CoA. 2 Acetyl-CoA <=> CoA + Acetoacetyl-CoA (R00238, EC 2.3.1.9). Catalysed by acetyl-CoA C-acetyltransferase: LVJ86_04700.
2-Phosphoglycolate => Glycolate. 2-Phosphoglycolate + H2O <=> Glycolate + Orthophosphate (R01334, EC 3.1.3.18). Catalysed by phosphoglycolate phosphatase: LVJ86_09395, LVJ86_09920.
Glycolate + Oxygen <=> Glyoxylate + Hydrogen peroxide (R00475, EC 1.1.3.15). Catalysed by glycolate dehydrogenase FAD-linked subunit: LVJ86_08275; glycolate dehydrogenase FAD-binding subunit: glcE (LVJ86_08285); glycolate dehydrogenase iron-sulfur subunit: glcF (LVJ86_07695).
Hydrogen peroxide => Oxygen. 2 Hydrogen peroxide <=> Oxygen + 2 H2O (R00009, EC 1.11.1.6). Catalysed by catalase: LVJ86_01610.
Glycine => L-Serine. 5,10-Methylenetetrahydrofolate + Glycine + H2O <=> Tetrahydrofolate + L-Serine (R00945, EC 2.1.2.1). Catalysed by glycine hydroxymethyltransferase: LVJ86_06240.
Hydroxypyruvate => D-Glycerate. D-Glycerate + NAD+ <=> Hydroxypyruvate + NADH + H+ (R01388, EC 1.1.1.29). Catalysed by glycerate dehydrogenase: LVJ86_10915.
Glycine => Ammonia. Glycine + Tetrahydrofolate + NAD+ <=> 5,10-Methylenetetrahydrofolate + Ammonia + CO2 + NADH + H+ (R01221, EC 1.4.1.27). Catalysed by glycine cleavage system P protein (glycine dehydrogenase): gcvP (LVJ86_09145); dihydrolipoyl dehydrogenase: LVJ86_02675, lpdA (LVJ86_04095), lpdA (LVJ86_05120); glycine cleavage system T protein (aminomethyltransferase): gcvT (LVJ86_09175); glycine cleavage system H protein: gcvH (LVJ86_09165).
Formate <=> CO2. Formate + NAD+ <=> H+ + CO2 + NADH (R00519, EC 1.17.1.9). Catalysed by formate dehydrogenase major subunit: fdnG (LVJ86_07670); formate dehydrogenase iron-sulfur subunit: fdxH (LVJ86_07665); formate dehydrogenase subunit gamma: LVJ86_07660.
Glycolate => Glyoxylate. Glycolate + Acceptor <=> Glyoxylate + Reduced acceptor (R00476, EC 1.1.99.14). Catalysed by glycolate dehydrogenase FAD-linked subunit: LVJ86_08275; glycolate dehydrogenase FAD-binding subunit: glcE; glycolate dehydrogenase iron-sulfur subunit: glcF.
Glycolate <=> Glyoxylate. Glycolate + NAD+ <=> Glyoxylate + NADH + H+ (R00717, EC 1.1.1.29). Catalysed by glycerate dehydrogenase: LVJ86_10915.
L-Glutamate => L-Glutamine. ATP + L-Glutamate + Ammonia <=> ADP + Orthophosphate + L-Glutamine (R00253, EC 6.3.1.2). Catalysed by glutamine synthetase: glnA (LVJ86_00915).
D-Glycerate => 2-Phospho-D-glycerate. D-Glycerate + ATP <=> 2-Phospho-D-glycerate + ADP (R08572, EC 2.7.1.165). Catalysed by glycerate 2-kinase: LVJ86_06870.
4-Hydroxy-2-oxoglutarate <=> Pyruvate + Glyoxylate (R00470, EC 4.1.3.42). Catalysed by 2-dehydro-3-deoxyphosphogluconate aldolase / (4S)-4-hydroxy-2-oxoglutarate aldolase: LVJ86_09075.
N-Formylderivatives => Formate. 10-Formyltetrahydrofolate + H2O <=> Formate + Tetrahydrofolate (R00944, EC 3.5.1.10). Catalysed by formyltetrahydrofolate deformylase: purU (LVJ86_09985).

Compounds on the reference map, across all species
Oxygen; CO2; Ammonia; Pyruvate; Acetyl-CoA; L-Glutamate; 2-Oxoglutarate; Hydrogen peroxide; Acetate; Oxaloacetate; Glycine; Succinate; Glyoxylate; Formate; L-Glutamine; L-Serine; Succinyl-CoA; Propanoyl-CoA; Glycerone phosphate; Butanoyl-CoA; (S)-Malate; Citrate; Glycolate; Hydroxypyruvate; 3-Phospho-D-glycerate; Oxalate; D-Glycerate; Glycolaldehyde; Isocitrate; Oxalyl-CoA; Acetoacetyl-CoA; cis-Aconitate; meso-Tartaric acid; 2-Phospho-D-glycerate; (S)-Methylmalonyl-CoA; Formyl-CoA; Crotonoyl-CoA; Pentanoyl-CoA; (R,R)-Tartaric acid; Dihydroxyfumarate; 2-Phosphoglycolate; 4-Hydroxy-2-oxoglutarate; 2-Hydroxy-3-oxopropanoate; D-Ribulose 1,5-bisphosphate; (R)-Methylmalonyl-CoA; Ethylene glycol; Mesaconate; 3-Ethylmalate; 3-Oxalomalate; 3-Propylmalate; Formyl phosphate; 2-Hydroxy-3-oxoadipate; 2-Hydroxy-3-oxosuccinate; trans-2,3-Epoxysuccinate; (R)-3-Hydroxybutanoyl-CoA; L-threo-3-Methylaspartate; L-Malyl-CoA; L-erythro-3-Methylmalyl-CoA; 2-Methylfumaryl-CoA; N-Formylderivatives; (2S)-Ethylmalonyl-CoA; (2S)-Methylsuccinyl-CoA; (2R)-Ethylmalonyl-CoA; D-Ribulose 1-phosphate

Name of this pathway: Glyoxylate and dicarboxylate metabolism - Neisseria arctica
KEGG pathway naw00630
Class: Metabolism > Carbohydrate metabolism

Modules complete in this genome
Glyoxylate cycle (M00012)
Glycine cleavage system (M00621)

Related pathways
Glycolysis / Gluconeogenesis; Citrate cycle (TCA cycle); Pentose phosphate pathway; Fatty acid degradation; Purine metabolism; Alanine, aspartate and glutamate metabolism; Glycine, serine and threonine metabolism; Pyruvate metabolism; Carbon fixation by Calvin cycle; Vitamin B6 metabolism; Nitrogen metabolism
